LPS lipid A biosynthesis in Marinicauda pacifica

Class: Bacterial outer membrane biogenesis. Proteins placed by automatic annotation (unreviewed entries).

Member: UDP-N-acetylglucosamine diphosphorylase (EC 2.7.7.23); glucosamine-1-phosphate N-acetyltransferase (EC 2.3.1.157). Genes: glmU (E5162_03185, A0A4S2HEQ5)
  N-acetyl-alpha-D-glucosamine 1-phosphate + UTP + H(+) = UDP-N-acetyl-alpha-D-glucosamine + diphosphate [RHEA:13509]
  alpha-D-glucosamine 1-phosphate + acetyl-CoA = N-acetyl-alpha-D-glucosamine 1-phosphate + CoA + H(+) [RHEA:13725]
